Mycolic acid biosynthesis - Listeria marthii
KEGG pathway lmar00074
Organism: Listeria marthii (Prokaryotes > Bacteria > Bacilli > Listeria)
Genes are placed on KEGG's reference pathway by orthology. The organism may not use every step.
Class: Metabolism > Lipid metabolism

Reactions:
- Malonyl-CoA + Acyl-carrier protein => Malonyl-[acyl-carrier protein]. Malonyl-CoA + Acyl-carrier protein <=> CoA + Malonyl-[acyl-carrier protein] (R01626, EC 2.3.1.39). Catalysed by [acyl-carrier-protein] S-malonyltransferase: fabD (LAX80_008880).
- Apo-[acyl-carrier protein] => Acyl-carrier protein. CoA + Apo-[acyl-carrier protein] <=> Adenosine 3',5'-bisphosphate + Acyl-carrier protein (R01625, EC 2.7.8.7). Catalysed by holo-[acyl-carrier protein] synthase: acpS (LAX80_004020).

Other genes on the map:
- LAX80_008870: acyl carrier protein [K02078]
